Membrane Lipid Metabolism in Alkalibacter saccharofermentans DSM 14828
Subsystem of EMBL GEMs Alkalibacter saccharofermentans DSM 14828, a genome-scale metabolic model of Alkalibacter saccharofermentans DSM 14828. It holds 6 reactions and 4 genes.
The model file names no subsystems; reactions are grouped by the subsystem or pathway that their identifiers have in BiGG, VMH, KEGG or MetaCyc, so a group may be only a fragment of its pathway.

1. Acetyl-CoA C-acetyltransferase (ACACT1r), EC 2.3.1.9
   2 Acetyl-CoA <-> Acetoacetyl-CoA + CoA  (cytosol)

2. Acetyl-CoA carboxylase (ACCOAC), EC 6.4.1.2
   Acetyl-CoA + ATP + Bicarbonate -> ADP + H+ + Malonyl-CoA + Phosphate  (cytosol)

3. Malonyl-CoA-ACP transacylase (MCOATA), EC 2.3.1.86
   Acyl carrier protein + Malonyl-CoA <-> CoA + Malonyl-[acyl-carrier protein]  (cytosol)
   Genes: WP_073270075.1 and WP_073270076.1

4. Beta-ketoacyl-ACP synthase (KAS14), EC 2.3.1.86
   Acetyl-ACP + H+ + Malonyl-[acyl-carrier protein] -> Acyl carrier protein + Acetoacetyl-ACP + CO2  (cytosol)
   Genes: WP_073270078.1

5. Acetyl-CoA ACP transacylase (ACOATA), EC 2.3.1.86
   Acyl carrier protein + Acetyl-CoA <-> Acetyl-ACP + CoA  (cytosol)
   Genes: WP_073270074.1 and WP_073270075.1

6. Beta-ketoacyl-ACP synthase (2) (KAS15), EC 2.3.1.180
   Acetyl-CoA + H+ + Malonyl-[acyl-carrier protein] -> Acetoacetyl-ACP + CO2 + CoA  (cytosol)
   Genes: WP_073270074.1